Glycerol degradation via glycerol kinase pathway in Pseudoramibacter porci

Class: Polyol metabolism. Proteins placed by automatic annotation (unreviewed entries).

Sub-pathway: sn-glycerol 3-phosphate from glycerol
Step 1 of 1: glycerol kinase (EC 2.7.1.30). Genes: glpK (FYJ52_08165, A0A7X2NH33), glpK (FYJ52_02195, A0A7X2T962)
  glycerol + ATP = sn-glycerol 3-phosphate + ADP + H(+) [RHEA:21644]
